Hydrogen sulfide biosynthesis in Callosobruchus maculatus

Class: Sulfur metabolism. Proteins placed by automatic annotation (unreviewed entries).

Sub-pathway: sulfite from sulfate
Step 2 of 3: adenylyl-sulfate kinase (EC 2.7.1.25). Genes: CALMAC_LOCUS4249 (A0A653BW91), CALMAC_LOCUS11869 (A0A653CU12)
  adenosine 5'-phosphosulfate + ATP = 3'-phosphoadenylyl sulfate + ADP + H(+) [RHEA:24152]
